Regulon: Lus10031893.g targets
Species: Linum usitatissimum
Database: PlantRegMap
Method: promoter scan with the factor's binding motif, no further support

Genes with the motif in their promoter (668):
Lus10005026.g Lus10029771.g Lus10014613.g Lus10038336.g Lus10002009.g Lus10041817.g Lus10000357.g Lus10036801.g Lus10010289.g Lus10040526.g Lus10035400.g Lus10020134.g Lus10010567.g Lus10042985.g Lus10027239.g Lus10011751.g Lus10010327.g Lus10029084.g Lus10007843.g Lus10005369.g Lus10023174.g Lus10041789.g Lus10036670.g Lus10019584.g Lus10025900.g
Lus10041620.g Lus10020006.g Lus10012044.g Lus10022889.g Lus10030075.g Lus10023955.g Lus10025187.g Lus10011089.g Lus10015797.g Lus10020702.g Lus10034491.g Lus10019769.g Lus10001860.g Lus10032795.g Lus10034765.g Lus10016358.g Lus10011631.g Lus10035994.g Lus10024421.g Lus10034916.g Lus10010295.g Lus10002932.g Lus10032508.g Lus10014555.g Lus10042907.g
Lus10030757.g Lus10014557.g Lus10039021.g Lus10022137.g Lus10025506.g Lus10002722.g Lus10014369.g Lus10040314.g Lus10029954.g Lus10029489.g Lus10042230.g Lus10029450.g Lus10020370.g Lus10023668.g Lus10029752.g Lus10042296.g Lus10022988.g Lus10018971.g Lus10007987.g Lus10042488.g Lus10040834.g Lus10010602.g Lus10017112.g Lus10007071.g Lus10035721.g
Lus10025475.g Lus10008768.g Lus10032556.g Lus10019612.g Lus10004722.g Lus10043104.g Lus10028479.g Lus10010006.g Lus10041540.g Lus10024690.g Lus10032841.g Lus10010076.g Lus10034561.g Lus10016284.g Lus10040100.g Lus10038518.g Lus10021932.g Lus10019224.g Lus10018478.g Lus10027530.g Lus10000409.g Lus10003269.g Lus10032113.g Lus10036638.g Lus10007950.g
Lus10026776.g Lus10007622.g Lus10016758.g Lus10010007.g Lus10000770.g Lus10017057.g Lus10023989.g Lus10033636.g Lus10004292.g Lus10039698.g Lus10036719.g Lus10042733.g Lus10006443.g Lus10030149.g Lus10000551.g Lus10038898.g Lus10016565.g Lus10021130.g Lus10005574.g Lus10009395.g Lus10041166.g Lus10031191.g Lus10031642.g Lus10005529.g Lus10023345.g
Lus10025755.g Lus10034952.g Lus10013748.g Lus10029376.g Lus10005552.g Lus10013452.g Lus10019851.g Lus10004120.g Lus10006863.g Lus10020458.g Lus10030656.g Lus10023296.g Lus10030632.g Lus10043019.g Lus10020872.g Lus10043035.g Lus10017677.g Lus10041472.g Lus10017842.g Lus10002767.g Lus10011398.g Lus10023436.g Lus10023196.g Lus10032603.g Lus10029862.g
Lus10005021.g Lus10022457.g Lus10037193.g Lus10018153.g Lus10020505.g Lus10030657.g Lus10023636.g Lus10001156.g Lus10043107.g Lus10014023.g Lus10029446.g Lus10006454.g Lus10018868.g Lus10028064.g Lus10014143.g Lus10023603.g Lus10010940.g Lus10018716.g Lus10041932.g Lus10017570.g Lus10007795.g Lus10017218.g Lus10015836.g Lus10017586.g Lus10042793.g
Lus10002057.g Lus10005809.g Lus10006779.g Lus10002645.g Lus10036039.g Lus10008378.g Lus10027785.g Lus10022872.g Lus10021883.g Lus10002222.g Lus10035091.g Lus10003961.g Lus10011734.g Lus10007084.g Lus10036161.g Lus10007930.g Lus10023276.g Lus10029836.g Lus10014728.g Lus10039039.g Lus10033303.g Lus10027248.g Lus10016221.g Lus10031782.g Lus10012252.g
Lus10040667.g Lus10042303.g Lus10041774.g Lus10011458.g Lus10022930.g Lus10036814.g Lus10028001.g Lus10012946.g Lus10042868.g Lus10032458.g Lus10001848.g Lus10019989.g Lus10024656.g Lus10037622.g Lus10014677.g Lus10025200.g Lus10033911.g Lus10009496.g Lus10007981.g Lus10016644.g Lus10012527.g Lus10013572.g Lus10032604.g Lus10038174.g Lus10016194.g
Lus10024396.g Lus10004247.g Lus10021665.g Lus10016844.g Lus10037738.g Lus10036503.g Lus10029141.g Lus10028886.g Lus10025446.g Lus10040180.g Lus10001157.g Lus10017373.g Lus10000835.g Lus10036822.g Lus10037039.g Lus10034054.g Lus10043320.g Lus10014727.g Lus10022246.g Lus10031247.g Lus10023850.g Lus10013237.g Lus10036578.g Lus10021109.g Lus10039113.g
Lus10025975.g Lus10024427.g Lus10039840.g Lus10005655.g Lus10017179.g Lus10015542.g Lus10001924.g Lus10012034.g Lus10014047.g Lus10015020.g Lus10003447.g Lus10039023.g Lus10010015.g Lus10040515.g Lus10023927.g Lus10018237.g Lus10029603.g Lus10031813.g Lus10004350.g Lus10042503.g Lus10024658.g Lus10026462.g Lus10018024.g Lus10015650.g Lus10016025.g
Lus10033016.g Lus10008878.g Lus10023267.g Lus10010217.g Lus10018901.g Lus10008879.g Lus10010484.g Lus10018076.g Lus10014028.g Lus10038600.g Lus10017881.g Lus10012134.g Lus10040043.g Lus10039199.g Lus10041788.g Lus10017775.g Lus10022217.g Lus10008171.g Lus10040785.g Lus10005043.g Lus10007884.g Lus10015021.g Lus10043426.g Lus10039161.g Lus10017182.g
Lus10019603.g Lus10019935.g Lus10013927.g Lus10016108.g Lus10002100.g Lus10010468.g Lus10025380.g Lus10021520.g Lus10043015.g Lus10013318.g Lus10016873.g Lus10014795.g Lus10022765.g Lus10016139.g Lus10009480.g Lus10036836.g Lus10029504.g Lus10037913.g Lus10002663.g Lus10015210.g Lus10003782.g Lus10018475.g Lus10029960.g Lus10017285.g Lus10007670.g
Lus10038491.g Lus10032837.g Lus10014187.g Lus10020685.g Lus10001517.g Lus10029887.g Lus10016939.g Lus10005752.g Lus10015514.g Lus10023866.g Lus10018201.g Lus10022168.g Lus10018996.g Lus10033127.g Lus10021611.g Lus10004784.g Lus10015044.g Lus10031696.g Lus10029630.g Lus10031414.g Lus10028982.g Lus10028448.g Lus10003541.g Lus10037375.g Lus10012554.g
Lus10000450.g Lus10037875.g Lus10017676.g Lus10011320.g Lus10029755.g Lus10027314.g Lus10005852.g Lus10011619.g Lus10038709.g Lus10005406.g Lus10033797.g Lus10036761.g Lus10017569.g Lus10040829.g Lus10036744.g Lus10017974.g Lus10025312.g Lus10001923.g Lus10017415.g Lus10025794.g Lus10024605.g Lus10006166.g Lus10032798.g Lus10042449.g Lus10018892.g
Lus10008443.g Lus10004091.g Lus10025189.g Lus10032218.g Lus10010346.g Lus10021475.g Lus10022255.g Lus10040040.g Lus10004254.g Lus10041943.g Lus10026514.g Lus10030567.g Lus10040552.g Lus10023319.g Lus10035240.g Lus10022958.g Lus10029037.g Lus10016140.g Lus10029726.g Lus10000870.g Lus10004482.g Lus10037811.g Lus10027736.g Lus10007522.g Lus10037839.g
Lus10034733.g Lus10032963.g Lus10031773.g Lus10032435.g Lus10029221.g Lus10035668.g Lus10021897.g Lus10014935.g Lus10009587.g Lus10000568.g Lus10010412.g Lus10016165.g Lus10041700.g Lus10025875.g Lus10021515.g Lus10007083.g Lus10011980.g Lus10000477.g Lus10023229.g Lus10011184.g Lus10018919.g Lus10022473.g Lus10009304.g Lus10014524.g Lus10026634.g
Lus10033966.g Lus10037209.g Lus10025958.g Lus10010605.g Lus10040398.g Lus10018023.g Lus10012483.g Lus10037129.g Lus10025091.g Lus10018423.g Lus10038975.g Lus10030853.g Lus10024071.g Lus10002614.g Lus10034171.g Lus10007222.g Lus10042878.g Lus10033753.g Lus10035913.g Lus10039735.g Lus10005470.g Lus10039224.g Lus10041525.g Lus10010084.g Lus10022628.g
Lus10006547.g Lus10013742.g Lus10028600.g Lus10008205.g Lus10036471.g Lus10029002.g Lus10030189.g Lus10011176.g Lus10037559.g Lus10016913.g Lus10019894.g Lus10033125.g Lus10018668.g Lus10037183.g Lus10026948.g Lus10019421.g Lus10036590.g Lus10014175.g Lus10034036.g Lus10005066.g Lus10018210.g Lus10023931.g Lus10042760.g Lus10001155.g Lus10035363.g
Lus10015069.g Lus10024413.g Lus10032081.g Lus10008877.g Lus10021067.g Lus10004555.g Lus10029856.g Lus10004655.g Lus10009726.g Lus10018794.g Lus10013581.g Lus10035858.g Lus10003443.g Lus10022327.g Lus10039444.g Lus10024095.g Lus10029447.g Lus10002594.g Lus10041518.g Lus10004992.g Lus10008472.g Lus10014189.g Lus10041950.g Lus10043064.g Lus10005387.g
Lus10004886.g Lus10041566.g Lus10007520.g Lus10010451.g Lus10035691.g Lus10009606.g Lus10036149.g Lus10005335.g Lus10038928.g Lus10002202.g Lus10032814.g Lus10011660.g Lus10023230.g Lus10014383.g Lus10004985.g Lus10025033.g Lus10035289.g Lus10021896.g Lus10040169.g Lus10020525.g Lus10014057.g Lus10019602.g Lus10022279.g Lus10015648.g Lus10036618.g
Lus10037240.g Lus10006041.g Lus10039324.g Lus10036004.g Lus10032266.g Lus10041807.g Lus10019169.g Lus10012104.g Lus10030191.g Lus10033895.g Lus10035539.g Lus10020416.g Lus10033666.g Lus10017660.g Lus10015327.g Lus10013647.g Lus10024354.g Lus10013354.g Lus10033420.g Lus10016546.g Lus10038876.g Lus10023770.g Lus10033329.g Lus10009412.g Lus10008580.g
Lus10041004.g Lus10040928.g Lus10032694.g Lus10009962.g Lus10017244.g Lus10030667.g Lus10015396.g Lus10003817.g Lus10002721.g Lus10041121.g Lus10033770.g Lus10015855.g Lus10000618.g Lus10037752.g Lus10002673.g Lus10018349.g Lus10007396.g Lus10042784.g Lus10038164.g Lus10027403.g Lus10025746.g Lus10031013.g Lus10029385.g Lus10026083.g Lus10032251.g
Lus10015594.g Lus10037318.g Lus10033493.g Lus10015973.g Lus10015992.g Lus10028695.g Lus10028330.g Lus10014076.g Lus10037127.g Lus10038639.g Lus10033414.g Lus10007666.g Lus10000155.g Lus10037840.g Lus10002473.g Lus10032934.g Lus10024504.g Lus10008885.g Lus10042041.g Lus10003115.g Lus10042197.g Lus10013344.g Lus10026355.g Lus10034806.g Lus10015726.g
Lus10024954.g Lus10040907.g Lus10020883.g Lus10001702.g Lus10012058.g Lus10031818.g Lus10007748.g Lus10036862.g Lus10035908.g Lus10015507.g Lus10010514.g Lus10038745.g Lus10034864.g Lus10018280.g Lus10023034.g Lus10018648.g Lus10018108.g Lus10033569.g Lus10029036.g Lus10027188.g Lus10033720.g Lus10027443.g Lus10010796.g Lus10020281.g Lus10039301.g
Lus10029643.g Lus10009906.g Lus10005009.g Lus10015357.g Lus10021933.g Lus10001358.g Lus10001273.g Lus10020529.g Lus10018165.g Lus10034683.g Lus10027938.g Lus10012450.g Lus10013992.g Lus10038801.g Lus10015969.g Lus10013218.g Lus10019714.g Lus10013802.g Lus10013971.g Lus10011313.g Lus10015442.g Lus10010013.g Lus10030446.g Lus10018160.g Lus10036394.g
Lus10023277.g Lus10038956.g Lus10012289.g Lus10037128.g Lus10000443.g Lus10030912.g Lus10008976.g Lus10010978.g Lus10039894.g Lus10014116.g Lus10011962.g Lus10027839.g Lus10017204.g Lus10012494.g Lus10000757.g Lus10011838.g Lus10008217.g Lus10015414.g
